# Biosynthesis of type II polyketide backbone - Actinoalloteichus fjordicus
KEGG pathway acad01056
Organism: Actinoalloteichus fjordicus (Prokaryotes > Bacteria > Actinomycetota > Actinoalloteichus)
Genes are placed on KEGG's reference pathway by orthology. The organism may not use every step.
Class: Metabolism > Metabolism of terpenoids and polyketides

[Reactions]
- Malonyl-CoA => 3,5,7,9,11,13,15-Heptaoxo-hexadecanoyl-[acp]. 8 Malonyl-CoA + Acyl-carrier protein <=> 3,5,7,9,11,13,15-Heptaoxo-hexadecanoyl-[acp] + 8 CO2 + 8 CoA (R09258, EC 2.3.1.-). Catalysed by minimal PKS ketosynthase (KS/KS alpha): UA74_11000; minimal PKS chain-length factor (CLF/KS beta): UA74_11005; minimal PKS acyl carrier protein: UA74_11010.
- 3,5,7,9,11,13,15-Heptaoxo-hexadecanoyl-[acp] <=> 7,9,12-Octaketide intermediate 1 (R09259). Catalysed by minimal PKS ketosynthase (KS/KS alpha): UA74_11000; minimal PKS chain-length factor (CLF/KS beta): UA74_11005; minimal PKS acyl carrier protein: UA74_11010.
- Malonamoyl-[acyl-carrier protein] + Malonyl-CoA => 18-Carbamoyl-3,5,7,9,11,13,15,17-octaoxooctadecanoyl-[acp]. Malonamoyl-[acyl-carrier protein] + 8 Malonyl-CoA <=> 18-Carbamoyl-3,5,7,9,11,13,15,17-octaoxooctadecanoyl-[acp] + 8 CO2 + 8 CoA (R11516, EC 2.3.1.260). Catalysed by minimal PKS ketosynthase (KS/KS alpha): UA74_11000; minimal PKS chain-length factor (CLF/KS beta): UA74_11005; minimal PKS acyl carrier protein: UA74_11010.
- Malonyl-CoA => 3,5,7,9,11,13,15,17,19-Nonaoxo-eicosanoyl-[acp]. 10 Malonyl-CoA + Acyl-carrier protein <=> 3,5,7,9,11,13,15,17,19-Nonaoxo-eicosanoyl-[acp] + 10 CO2 + 10 CoA (R06643, EC 2.3.1.235, 2.3.1.-). Catalysed by minimal PKS ketosynthase (KS/KS alpha): UA74_11000; minimal PKS chain-length factor (CLF/KS beta): UA74_11005; minimal PKS acyl carrier protein: UA74_11010.
- Acetyl-CoA + Malonyl-CoA => 3,5,7,9,11,13,15-Heptaoxo-hexadecanoyl-[acp]. Acetyl-CoA + 7 Malonyl-CoA + Acyl-carrier protein <=> 3,5,7,9,11,13,15-Heptaoxo-hexadecanoyl-[acp] + 7 CO2 + 7 CoA (R06635, EC 2.3.1.-). Catalysed by minimal PKS ketosynthase (KS/KS alpha): UA74_11000; minimal PKS chain-length factor (CLF/KS beta): UA74_11005; minimal PKS acyl carrier protein: UA74_11010.
- Butanoyl-CoA + Malonyl-CoA => 3,5,7,9,11,13,15-Heptaoxo-octadecanoyl-[acp]. Butanoyl-CoA + 7 Malonyl-CoA + Acyl-carrier protein <=> 3,5,7,9,11,13,15-Heptaoxo-octadecanoyl-[acp] + 7 CO2 + 7 CoA (R06637, EC 2.3.1.-). Catalysed by minimal PKS ketosynthase (KS/KS alpha): UA74_11000; minimal PKS chain-length factor (CLF/KS beta): UA74_11005; minimal PKS acyl carrier protein: UA74_11010.
- Malonyl-CoA + Propanoyl-CoA => 3,5,7,9,11,13,15,17,19-Nonaoxo-henicosanoyl-[acp]. Propanoyl-CoA + 9 Malonyl-CoA + Acyl-carrier protein <=> 3,5,7,9,11,13,15,17,19-Nonaoxo-henicosanoyl-[acp] + 9 CO2 + 9 CoA (R06644, EC 2.3.1.-). Catalysed by minimal PKS ketosynthase (KS/KS alpha): UA74_11000; minimal PKS chain-length factor (CLF/KS beta): UA74_11005; minimal PKS acyl carrier protein: UA74_11010.
- Butanoyl-CoA + Malonyl-CoA => 3,5,7,9,11,13,15,17,19-Nonaoxo-docosanoyl-[acp]. Butanoyl-CoA + 9 Malonyl-CoA + Acyl-carrier protein <=> 3,5,7,9,11,13,15,17,19-Nonaoxo-docosanoyl-[acp] + 9 CO2 + 9 CoA (R06645, EC 2.3.1.-). Catalysed by minimal PKS ketosynthase (KS/KS alpha): UA74_11000; minimal PKS chain-length factor (CLF/KS beta): UA74_11005; minimal PKS acyl carrier protein: UA74_11010.
